Isopentenyl diphosphate biosynthesis via mevalonate pathway in Loigolactobacillus backii

Class: Isoprenoid biosynthesis. Proteins placed by automatic annotation (unreviewed entries).

Other members. Genes: AYR53_09130 (A0A192H274), AYR53_09120 (A0A192H3W1)
